Pyrimidine metabolism - Thermatribacter velox
KEGG pathway tvx00240
Organism: Thermatribacter velox (Prokaryotes > Bacteria > Atribacterota > Thermatribacter)
The steps and any description are KEGG's general ones. This genome's genes are matched to them by orthology.
Only part of this genome's gene assignments is listed here.
Class: Metabolism > Nucleotide metabolism

Pyrimidine ribonucleotide biosynthesis, UMP => UDP/UTP,CDP/CTP (module M00052, partly present)
1) UMP <=> UDP. ATP + UMP <=> ADP + UDP (R00158, EC 2.7.4.22). Catalysed by uridylate kinase: pyrH (QBE54_06825).
2) UDP <=> UTP. Reaction R00156.
3) UTP => CTP. ATP + UTP + Ammonia <=> ADP + Orthophosphate + CTP (R00571, EC 6.3.4.2). Catalysed by CTP synthase: QBE54_04505. Alternatively: ATP + UTP + L-Glutamine + H2O <=> ADP + Orthophosphate + CTP + L-Glutamate (R00573, EC 6.3.4.2). Catalysed by CTP synthase: QBE54_04505.
4) CTP <=> CDP. Reaction R00570.

Pyrimidine deoxyribonucleotide biosynthesis, UDP => dTTP (module M00938, partly present)
1) UDP => dUDP. Reaction R02018.
2) dUDP <=> dUTP. Reaction R02331.
3) dUTP => dUMP. dUTP + H2O <=> dUMP + Diphosphate (R02100, EC 3.6.1.23). Catalysed by dUTP diphosphatase: dut (QBE54_04875).
4) dUMP => dTMP. 5,10-Methylenetetrahydrofolate + dUMP + NADPH + H+ <=> Tetrahydrofolate + dTMP + NADP+ (R06613, EC 2.1.1.148). Catalysed by thymidylate synthase (FAD): thyX (QBE54_04535).
5) dTMP => dTDP. ATP + dTMP <=> ADP + dTDP (R02094, EC 2.7.4.9). Catalysed by dTMP kinase: tmk (QBE54_05410).
6) dTDP <=> dTTP. Reaction R02093.

Further reactions
Uracil <=> 5,6-Dihydrouracil. 5,6-Dihydrouracil + NAD+ <=> Uracil + NADH + H+ (R00977, EC 1.3.1.1). Catalysed by dihydropyrimidine dehydrogenase (NAD+) subunit PreA: preA (QBE54_08380).
5,6-Dihydrouracil <=> 3-Ureidopropionate. 5,6-Dihydrouracil + H2O <=> 3-Ureidopropionate (R02269, EC 3.5.2.2). Catalysed by dihydropyrimidinase: hydA (QBE54_08400).
Thymine <=> (R)-5,6-Dihydrothymine. (R)-5,6-Dihydrothymine + NAD+ <=> Thymine + NADH + H+ (R11026, EC 1.3.1.1). Catalysed by dihydropyrimidine dehydrogenase (NAD+) subunit PreA: preA.
(R)-5,6-Dihydrothymine <=> (R)-3-Ureidoisobutyrate. (R)-5,6-Dihydrothymine + H2O <=> (R)-3-Ureidoisobutyrate (R03055, EC 3.5.2.2). Catalysed by dihydropyrimidinase: hydA.
L-Glutamine => Carbamoyl phosphate. 2 ATP + L-Glutamine + HCO3- + H2O <=> 2 ADP + Orthophosphate + L-Glutamate + Carbamoyl phosphate (R00575, EC 6.3.5.5). Catalysed by carbamoyl-phosphate synthase large subunit: carB (QBE54_05315); carbamoyl-phosphate synthase small subunit: carA (QBE54_05310).
Orotate + 5-Phospho-alpha-D-ribose 1-diphosphate <=> Orotidine 5'-phosphate. Orotidine 5'-phosphate + Diphosphate <=> Orotate + 5-Phospho-alpha-D-ribose 1-diphosphate (R01870, EC 2.4.2.10). Catalysed by orotate phosphoribosyltransferase: pyrE (QBE54_03535).
Orotidine 5'-phosphate => UMP. Orotidine 5'-phosphate <=> UMP + CO2 (R00965, EC 4.1.1.23). Catalysed by orotidine-5'-phosphate decarboxylase: pyrF (QBE54_03520).
UMP => Uridine. UMP + H2O <=> Uridine + Orthophosphate (R00963, EC 3.1.3.5). Catalysed by 5'-nucleotidase: QBE54_01530; 5'/3'-nucleotidase: surE (QBE54_03345).
Uridine <=> Uracil. Uridine + Orthophosphate <=> Uracil + alpha-D-Ribose 1-phosphate (R01876, EC 2.4.2.3). Catalysed by uridine phosphorylase: udp (QBE54_08880).
dUMP => dUDP. ATP + dUMP <=> ADP + dUDP (R02098, EC 2.7.4.9). Catalysed by dTMP kinase: tmk.
dUMP => Deoxyuridine. dUMP + H2O <=> Deoxyuridine + Orthophosphate (R02102, EC 3.1.3.5). Catalysed by 5'-nucleotidase: QBE54_01530; 5'/3'-nucleotidase: surE.
Deoxyuridine <=> Uracil. Deoxyuridine + Orthophosphate <=> Uracil + 2-Deoxy-D-ribose 1-phosphate (R02484, EC 2.4.2.3). Catalysed by uridine phosphorylase: udp.
dTMP => Thymidine. dTMP + H2O <=> Thymidine + Orthophosphate (R01569, EC 3.1.3.5). Catalysed by 5'-nucleotidase: QBE54_01530; 5'/3'-nucleotidase: surE.
dTTP => dTMP. dTTP + H2O <=> dTMP + Diphosphate (R11323, EC 3.6.1.9). Catalysed by nucleoside triphosphate diphosphatase: mazG (QBE54_11325).
UTP => UMP. UTP + H2O <=> UMP + Diphosphate (R00662, EC 3.6.1.9). Catalysed by nucleoside triphosphate diphosphatase: mazG.
CTP => CMP. CTP + H2O <=> CMP + Diphosphate (R00515, EC 3.6.1.9). Catalysed by nucleoside triphosphate diphosphatase: mazG.
CMP => Cytidine. CMP + H2O <=> Cytidine + Orthophosphate (R00511, EC 3.1.3.5). Catalysed by 5'-nucleotidase: QBE54_01530; 5'/3'-nucleotidase: surE.
CMP <=> CDP. ATP + CMP <=> ADP + CDP (R00512, EC 2.7.4.25). Catalysed by CMP/dCMP kinase: cmk (QBE54_06865).
dCMP => Deoxycytidine. dCMP + H2O <=> Deoxycytidine + Orthophosphate (R01664, EC 3.1.3.5). Catalysed by 5'-nucleotidase: QBE54_01530; 5'/3'-nucleotidase: surE.
dCMP <=> dCDP. ATP + dCMP <=> ADP + dCDP (R01665, EC 2.7.4.25). Catalysed by CMP/dCMP kinase: cmk.
3'-UMP => Uridine. 3'-UMP + H2O <=> Uridine + Orthophosphate (R01877, EC 3.1.3.6). Catalysed by 5'/3'-nucleotidase: surE.
3'-CMP => Cytidine. 3'-CMP + H2O <=> Cytidine + Orthophosphate (R02370, EC 3.1.3.6). Catalysed by 5'/3'-nucleotidase: surE.
